Organism: Maritimibacter fusiformis. Proteins placed by automatic annotation (unreviewed entries).

Other members. Genes: efp (FVF75_11380, A0A5D0RK56)

Pathway: polypeptide chain elongation (protein biosynthesis) in Maritimibacter fusiformis.
